Lipid A biosynthesis in Geothrix oryzae Red222

Genome GCF_030295385.1 (Acidobacteriota); 9 of 9 orthologous groups present.

- LpxA, Acyl-[acyl carrier protein]--UDP-N-acetylglucosamine O-acyltransferase (COG1043; EC 2.3.1.129): QUD34_RS06350 (WP_286355758.1, 261 aa)
- LpxC, UDP-3-O-acyl-N-acetylglucosamine deacetylase (COG0774; EC 3.5.1.108): QUD34_RS06525 (WP_286355793.1, 302 aa)
- LpxD, UDP-3-O-[3-hydroxymyristoyl] glucosamine N-acyltransferase (COG1044; EC 2.3.1.191): QUD34_RS04000 (WP_286355309.1, 329 aa)
- LpxB, Lipid A disaccharide synthetase (COG0763; EC 2.4.1.182): QUD34_RS04725 (WP_286355449.1, 375 aa)
- LpxK, Tetraacyldisaccharide-1-P 4'-kinase (Lipid A 4'-kinase) (COG1663; EC 2.7.1.130): QUD34_RS05540 (WP_286355602.1, 348 aa)
- KdsA, 3-deoxy-D-manno-octulosonic acid (KDO) 8-phosphate synthase (COG2877; EC 2.5.1.55): QUD34_RS01195 (WP_286354760.1, 276 aa)
- KdsB, CMP-2-keto-3-deoxyoctulosonic acid synthetase (COG1212; EC 2.7.7.38): QUD34_RS07950 (WP_286353155.1, 261 aa)
- KdtA, 3-deoxy-D-manno-octulosonic-acid transferase (COG1519; EC 2.4.99.12;EC 2.4.99.13): QUD34_RS10130 (WP_286353582.1, 431 aa)
- LpxP, Palmitoleoyl-ACP: Kdo2-lipid-IV acyltransferase (COG1560; EC 2.3.1.242): QUD34_RS02775 (WP_286355069.1, 322 aa), QUD34_RS14280 (WP_286354370.1, 313 aa)
